ADP-L-glycero-beta-D-manno-heptose biosynthesis in Thioalkalivibrio nitratireducens DSM 14787

Class: Nucleotide-sugar biosynthesis. Proteins placed by automatic annotation (unreviewed entries).

Sub-pathway: ADP-L-glycero-beta-D-manno-heptose from D-glycero-beta-D-manno-heptose 7-phosphate
Step 1 of 4: D-glycero-beta-D-manno-heptose-7-phosphate kinase (EC 2.7.1.167); D-glycero-beta-D-manno-heptose 1-phosphate adenylyltransferase (EC 2.7.7.70). Genes: hldE [H] (TVNIR_2697, L0DZ60)
  D-glycero-beta-D-manno-heptose 7-phosphate + ATP = D-glycero-beta-D-manno-heptose 1,7-bisphosphate + ADP + H(+) [RHEA:27473]
  D-glycero-beta-D-manno-heptose 1-phosphate + ATP + H(+) = ADP-D-glycero-beta-D-manno-heptose + diphosphate [RHEA:27465]
Step 4 of 4: ADP-glyceromanno-heptose 6-epimerase (EC 5.1.3.20). Genes: hldD [H] (TVNIR_2696, L0DZA6)
  ADP-D-glycero-beta-D-manno-heptose = ADP-L-glycero-beta-D-manno-heptose [RHEA:17577]
